Pathway: Ascorbate and aldarate metabolism - Lutibacter profundi
KEGG pathway lut00053
Organism: Lutibacter profundi (Prokaryotes > Bacteria > Bacteroidota > Lutibacter)
Derived from the reference map by orthology, which does not show that the pathway is active here.
Class: Metabolism > Carbohydrate metabolism

[UDP-GlcA/GalA biosynthesis, UDP-Glc => UDP-GlcA => UDP-GalA (module M00999, complete in this genome)]
(1) UDP-glucose => UDP-glucuronate. UDP-glucose + H2O + 2 NAD+ <=> UDP-glucuronate + 2 NADH + 2 H+ (R00286, EC 1.1.1.22). Catalysed by UDPglucose 6-dehydrogenase: Lupro_06270.
(2) UDP-glucuronate <=> UDP-D-galacturonate (R01385, EC 5.1.3.6). Catalysed by UDP-glucuronate 4-epimerase: Lupro_02360.

[Further reactions]
D-Glucuronolactone <=> D-Glucarate. D-Glucuronolactone + NAD+ + 2 H2O <=> D-Glucarate + NADH + H+ (R02957, EC 1.2.1.3). Catalysed by aldehyde dehydrogenase (NAD+): Lupro_07170, Lupro_11150.
2,5-Dioxopentanoate <=> 2-Oxoglutarate. 2,5-Dioxopentanoate + NADP+ + H2O <=> 2-Oxoglutarate + NADPH + H+ (R00264, EC 1.2.1.26, 1.2.1.3). Catalysed by aldehyde dehydrogenase (NAD+): Lupro_07170, Lupro_11150; 2,5-dioxopentanoate dehydrogenase: Lupro_05865.

[Modules complete in this genome]
UDP-GlcA/GalA biosynthesis, UDP-Glc => UDP-GlcA => UDP-GalA (M00999)
